# Sulfur relay system - Montipora foliosa
KEGG pathway mfoo04122
Organism: Montipora foliosa (Eukaryotes > Animals > other Eumetazoa > Cnidarians)
Projected from a reference pathway through KEGG orthologs, so not all of it need apply to this organism.
Only part of this genome's gene assignments is listed here.
Class: Genetic Information Processing > Folding, sorting and degradation

Interactions and regulation (reference wiring, genes placed by orthology):
- Key: -> activation, -| inhibition, => induced expression, =| repressed expression, --- binding, -+- dissociation, ..> indirect effect, -/- lost interaction, ... state change.
- 138009401 [iscS] -> 137973024 [TST]/137974945 [TST]
- 137973024 [TST]/137974945 [TST] -> 137978540 [MOCS3]
- 137997021 [CTU1] -> 138010480 [CTU2]
- 138009401 [iscS] -> 137978540 [MOCS3]
- 137985521 [URM1] -> 137978540 [MOCS3]
- 137991989 [MOCS2B] --- 137978540 [MOCS3]

Genes:
- 137973024: thiosulfate sulfurtransferase-like [K01011; EC 2.8.1.1, 2.8.1.2]
- 137974945: 3-mercaptopyruvate sulfurtransferase-like [K01011; EC 2.8.1.1, 2.8.1.2]
- 137991989: molybdopterin synthase catalytic subunit [K03635; EC 2.8.1.12]
- 138009401: cysteine desulfurase [K04487; EC 2.8.1.7]
- 137978540: adenylyltransferase and sulfurtransferase [K11996; EC 2.7.7.80, 2.8.1.11]
- 137985521: ubiquitin related modifier 1 [K12161]
- 137997021: cytoplasmic tRNA 2-thiolation protein 1 [K14168; EC 2.7.7.-]
- 138010480: cytoplasmic tRNA 2-thiolation protein 2 [K14169]
